UMP biosynthesis via de novo pathway in Gordonia otitidis NBRC 100426

Class: Pyrimidine metabolism. Proteins placed by automatic annotation (unreviewed entries).

Sub-pathway: (S)-dihydroorotate from bicarbonate
Step 1 of 3: carbamoyl-phosphate synthase (glutamine-hydrolyzing) (EC 6.3.5.5); glutaminase (EC 3.5.1.2). Genes: carA (GOOTI_144_00460, H5TNW6)
  hydrogencarbonate + L-glutamine + 2 ATP + H2O = carbamoyl phosphate + L-glutamate + 2 ADP + phosphate + 2 H(+) [RHEA:18633]
  L-glutamine + H2O = L-glutamate + NH4(+) [RHEA:15889]
Step 1 of 3: carbamoyl-phosphate synthase (glutamine-hydrolyzing) (EC 6.3.5.5); carbamoyl-phosphate synthase (ammonia) (EC 6.3.4.16). Genes: carB (GOOTI_144_00470, H5TNW7)
  hydrogencarbonate + L-glutamine + 2 ATP + H2O = carbamoyl phosphate + L-glutamate + 2 ADP + phosphate + 2 H(+) [RHEA:18633]
  hydrogencarbonate + NH4(+) + 2 ATP = carbamoyl phosphate + 2 ADP + phosphate + 2 H(+) [RHEA:18029]
Step 2 of 3: aspartate carbamoyltransferase (EC 2.1.3.2). Genes: pyrB (GOOTI_144_00430, H5TNW3)
  carbamoyl phosphate + L-aspartate = N-carbamoyl-L-aspartate + phosphate + H(+) [RHEA:20013]
Step 3 of 3: dihydroorotase (EC 3.5.2.3). Genes: pyrC (GOOTI_144_00440, H5TNW4)
  (S)-dihydroorotate + H2O = N-carbamoyl-L-aspartate + H(+) [RHEA:24296]

Sub-pathway: orotate from (S)-dihydroorotate (quinone route)
Step 1 of 1: dihydroorotate dehydrogenase (quinone) (EC 1.3.5.2). Genes: pyrD (GOOTI_033_00010, H5THD4)
  (S)-dihydroorotate + a quinone = orotate + a quinol [RHEA:30187]

Sub-pathway: UMP from orotate
Step 1 of 2: orotate phosphoribosyltransferase (EC 2.4.2.10). Genes: pyrE (GOOTI_098_00450, H5TL85)
  orotidine 5'-phosphate + diphosphate = orotate + 5-phospho-alpha-D-ribose 1-diphosphate [RHEA:10380]
Step 2 of 2: orotidine-5'-phosphate decarboxylase (EC 4.1.1.23). Genes: pyrF (GOOTI_144_00480, H5TNW8)
  orotidine 5'-phosphate + H(+) = UMP + CO2 [RHEA:11596]
